MON1B: predicted functional interactions
Reactome functional interaction network. Organism: Homo sapiens.

MON1B has a predicted functional interaction (classifier score) with CCZ1 (0.97), CCZ1B (0.93), MON1A (0.91), RAB7A (0.89), RABGEF1 (0.89), VPS11 (0.96), VPS18 (0.92), VPS33A (0.93), VPS41 (0.89).